Predicted complex OR14J1-PRSS21
Organism: Homo sapiens
Complex Portal accession: CPX-24053

Components:
- OR14J1 (Olfactory receptor 14J1, UniProt Q9UGF5)
- PRSS21 (Testisin, UniProt Q9Y6M0)

hu.MAP: huMAP3_02508.1
Evidence: machine learning method evidence used in automatic assertion (ECO:0008004)